EMBL GEMs Tissierella creatinophila DSM 6911: Nucleotide Salvage Pathway
Organism: Tissierella creatinophila DSM 6911
81 reactions and 40 genes.
The model file names no subsystems; reactions are grouped by the subsystem or pathway that their identifiers have in BiGG, VMH, KEGG or MetaCyc, so a group may be only a fragment of its pathway.

reaction | equation | compartment | EC | gene rule | PMID
ADK1: Adenylate kinase | AMP + ATP ⇌ 2 ADP | cytosol | 2.7.4.3 | WP_075727505.1 | -
ADK3: Adentylate kinase (GTP) | AMP + GTP ⇌ ADP + GDP | cytosol | 2.7.4.4 | WP_075727505.1 | -
ADNCYC: Adenylate cyclase | ATP → CAMP + Diphosphate | cytosol | 4.6.1.1 | WP_075726673.1 | -
PDE1: 3',5'-cyclic-nucleotide phosphodiesterase | CAMP + H2O → AMP + H+ | cytosol | 3.1.4.53 | WP_075728468.1 | -
ADNK1: Adenosine kinase | Adenosine + ATP → ADP + AMP + H+ | cytosol | 2.7.1.74 | WP_075727505.1 | -
ATPHs: ATP amine hydrolysis (spontaneous) | ATP + H+ + H2O → ITP + Ammonium | cytosol | 3.5.4.18 | none (spontaneous) | -
ADK4: Adentylate kinase (ITP) | AMP + ITP ⇌ ADP + IDP | cytosol | - | WP_075727505.1 | -
NTP10: Nucleoside-triphosphatase (ITP) | H2O + ITP → H+ + IDP + Phosphate | cytosol | 3.6.1.5 | WP_075728205.1 | -
NTPP9: Nucleoside triphosphate pyrophosphorylase (itp) | H2O + ITP → H+ + IMP + Diphosphate | cytosol | 3.6.1.8 | WP_075725695.1 or WP_075725751.1 | -
CSND: Cytosine deaminase | Cytosine + H+ + H2O → Ammonium + Uracil | cytosol | 3.5.4.1 | WP_075727268.1 | -
DURIPP: Deoxyuridine phosphorylase | Deoxyuridine + Phosphate ⇌ 2-Deoxy-D-ribose 1-phosphate + Uracil | cytosol | 2.4.2.4 | WP_075724052.1 or WP_075726558.1 | -
PUNP2: Purine-nucleoside phosphorylase (Deoxyadenosine) | Deoxyadenosine + Phosphate ⇌ 2-Deoxy-D-ribose 1-phosphate + Adenine | cytosol | 2.4.2.1 | WP_075726558.1 | -
PUNP4: Purine-nucleoside phosphorylase (Deoxyguanosine) | Deoxyguanosine + Phosphate ⇌ 2-Deoxy-D-ribose 1-phosphate + Guanine | cytosol | 2.4.2.4 | - | -
PUNP6: Purine-nucleoside phosphorylase (Deoxyinosine) | Deoxyinosine + Phosphate ⇌ 2-Deoxy-D-ribose 1-phosphate + Hypoxanthine | cytosol | 2.4.2.4 | - | -
TMDPP: Thymidine phosphorylase | Phosphate + Thymidine ⇌ 2-Deoxy-D-ribose 1-phosphate + Thymine | cytosol | 2.4.2.4 | WP_075724052.1 | -
HXAND: Hypoxanthine dehydrogenase | H2O + Hypoxanthine + Nicotinamide adenine dinucleotide → H+ + Nicotinamide adenine dinucleotide - reduced + Xanthine | cytosol | 1.17.1.4 | - | -
XPPT: Xanthine phosphoribosyltransferase | 5-Phospho-alpha-D-ribose 1-diphosphate + Xanthine → Diphosphate + Xanthosine 5'-phosphate | cytosol | 2.4.2.8 | WP_075728633.1 | -
HXPRT: Hypoxanthine phosphoribosyltransferase (Hypoxanthine) | Hypoxanthine + 5-Phospho-alpha-D-ribose 1-diphosphate → IMP + Diphosphate | cytosol | 2.4.2.8 | WP_075725733.1 or WP_075726836.1 | -
GUAPRT: Guanine phosphoribosyltransferase | Guanine + 5-Phospho-alpha-D-ribose 1-diphosphate → GMP + Diphosphate | cytosol | 2.4.2.8 | WP_075725733.1 or WP_075726836.1 | -
GK1: Guanylate kinase (GMP:ATP) | ATP + GMP ⇌ ADP + GDP | cytosol | 2.7.4.8 | WP_075728187.1 | -
ADD: Adenine deaminase | Adenine + H+ + H2O → Hypoxanthine + Ammonium | cytosol | 3.5.4.2 | WP_075725403.1 | -
ADPT: Adenine phosphoribosyltransferase | Adenine + 5-Phospho-alpha-D-ribose 1-diphosphate → AMP + Diphosphate | cytosol | 2.4.2.8 | WP_075724547.1 | -
PUNP1: Purine-nucleoside phosphorylase (Adenosine) | Adenosine + Phosphate ⇌ Adenine + Alpha-D-Ribose 1-phosphate | cytosol | 2.4.2.1 | WP_075726558.1 | -
PYNP2r: Pyrimidine-nucleoside phosphorylase (uracil) | Phosphate + Uridine ⇌ Alpha-D-Ribose 1-phosphate + Uracil | cytosol | 2.4.2.3 | WP_075724052.1 | -
UPPRT: Uracil phosphoribosyltransferase | 5-Phospho-alpha-D-ribose 1-diphosphate + Uracil → Diphosphate + UMP | cytosol | 2.4.2.9 | WP_075727990.1 or WP_075728179.1 | -
UMPK: UMP kinase | ATP + UMP ⇌ ADP + UDP | cytosol | 2.7.4.4 | WP_075724060.1 or WP_075728276.1 | -
CYTK1: Cytidylate kinase (CMP) | ATP + CMP ⇌ ADP + CDP | cytosol | 2.7.4.25 | WP_075724060.1 | -
NDPK3: Nucleoside-diphosphate kinase (ATP:CDP) | ATP + CDP ⇌ ADP + CTP | cytosol | 2.7.4.6 | WP_075727709.1 | -
NTP5: Nucleoside-triphosphatase (CTP) | CTP + H2O → CDP + H+ + Phosphate | cytosol | 3.6.1.5 | WP_075728205.1 | -
RNDR3: Ribonucleoside-diphosphate reductase (CDP) | CDP + Reduced thioredoxin → DCDP + H2O + Oxidized thioredoxin | cytosol | 1.17.4.1 | WP_075724170.1 or WP_075724682.1 | -
CYTK2: Cytidylate kinase (dCMP) | ATP + DCMP ⇌ ADP + DCDP | cytosol | 2.7.4.25 | WP_075724060.1 | -
NDPK7: Nucleoside-diphosphate kinase (ATP:dCDP) | ATP + DCDP ⇌ ADP + DCTP | cytosol | 2.7.4.6 | WP_075727709.1 | -
NTPP3: Nucleoside triphosphate pyrophosphorylase (dctp) | DCTP + H2O → DCMP + H+ + Diphosphate | cytosol | 3.6.1.65 | WP_075725237.1 or WP_075725751.1 | -
NTPP4: Nucleoside triphosphate pyrophosphorylase (ctp) | CTP + H2O → CMP + H+ + Diphosphate | cytosol | 3.6.1.8 | WP_075725237.1 or WP_075725751.1 | -
RNTR3: Ribonucleoside triphosphate reductase  CTP | CTP + Reduced thioredoxin → DCTP + H2O + Oxidized thioredoxin | cytosol | 1.17.4.2 | WP_075727306.1 | -
DCYTD: Deoxycytidine deaminase | Deoxycytidine + H+ + H2O → Deoxyuridine + Ammonium | cytosol | 3.5.4.5 | WP_075724984.1 | -
DURIK1: Deoxyuridine kinase (ATP:Deoxyuridine) | ATP + Deoxyuridine → ADP + DUMP + H+ | cytosol | 2.7.1.21 | WP_075724194.1 | -
TMDS: Thymidylate synthase | DUMP + 5,10-Methylenetetrahydrofolate → 7,8-Dihydrofolate + DTMP | cytosol | 2.1.1.45 | WP_075727584.1 | -
DTMPK: DTMP kinase | ATP + DTMP ⇌ ADP + DTDP | cytosol | 2.7.4.9 | WP_075727063.1 | -
NDPK4: Nucleoside-diphosphate kinase (ATP:dTDP) | ATP + DTDP ⇌ ADP + DTTP | cytosol | 2.7.4.6 | WP_075727709.1 | -
NTPP7: Nucleoside triphosphate pyrophosphorylase (dttp) | DTTP + H2O → DTMP + H+ + Diphosphate | cytosol | 3.6.1.19 | WP_075725751.1 | -
URIDK2r: Uridylate kinase (dUMP) | ATP + DUMP ⇌ ADP + DUDP | cytosol | 2.7.4.9 | WP_075724060.1 or WP_075727063.1 or WP_075728276.1 | -
NDPK6: Nucleoside-diphosphate kinase (ATP:dUDP) | ATP + DUDP ⇌ ADP + DUTP | cytosol | 2.7.4.6 | WP_075727709.1 | -
DUTPDP: DUTP diphosphatase | DUTP + H2O → DUMP + H+ + Diphosphate | cytosol | 3.6.1.23 | WP_075728311.1 | -
DGUNC: Diguanylate cyclase | 2 GTP → 2 Diphosphate + Cyclic diguanosine monophosphate | cytosol | - | WP_075726688.1 or WP_075726813.1 or WP_075727167.1 or WP_075727897.1 or WP_075728514.1 or WP_084191964.1 | -
GTPHs: GTP amine hydrolysis (spontaneous) | GTP + H+ + H2O → Ammonium + XTP | cytosol | - | none (spontaneous) | -
NTPP11: Nucleoside triphosphate pyrophosphorylase (xtp) | H2O + XTP → H+ + Diphosphate + Xanthosine 5'-phosphate | cytosol | 3.6.1.66 | WP_075725695.1 | -
GUACYC: Guanylate cyclase | GTP → 3',5'-Cyclic GMP + Diphosphate | cytosol | 4.6.1.2 | WP_075726673.1 | -
PDE4: 3',5'-cyclic-nucleotide phosphodiesterase | 3',5'-Cyclic GMP + H2O → GMP + H+ | cytosol | 3.1.4.35 | WP_075728468.1 | -
LDGUNPD: Linear diguanylate phosphodiesterase | H2O + 5-Phosphoguanylyl(3->5)guanosine → 2 GMP + H+ | cytosol | - | - | -
NDPK1: Nucleoside-diphosphate kinase (ATP:GDP) | ATP + GDP ⇌ ADP + GTP | cytosol | 2.7.4.6 | WP_075727709.1 | -
NDPK2: Nucleoside-diphosphate kinase (ATP:UDP) | ATP + UDP ⇌ ADP + UTP | cytosol | 2.7.4.6 | WP_075727709.1 | -
NTPP8: Nucleoside triphosphate pyrophosphorylase (utp) | H2O + UTP → H+ + Diphosphate + UMP | cytosol | 3.6.1.8 | WP_075725751.1 | -
RNTR4: Ribonucleoside triphosphate reductase  UTP | Reduced thioredoxin + UTP → DUTP + H2O + Oxidized thioredoxin | cytosol | 1.17.4.2 | WP_075727306.1 | -
NNATr: Nicotinate-nucleotide adenylyltransferase | ATP + H+ + Nicotinate D-ribonucleotide ⇌ Deamino-NAD+ + Diphosphate | cytosol | 2.7.7.18 | WP_075725144.1 | -
NTD4: 5'-nucleotidase (CMP) | CMP + H2O → Cytidine + Phosphate | cytosol | 3.1.3.91 | - | -
CYTD: Cytidine deaminase | Cytidine + H+ + H2O → Ammonium + Uridine | cytosol | 3.5.4.5 | WP_075724984.1 | -
URIK1: Uridine kinase  ATPUridine | ATP + Uridine → ADP + H+ + UMP | cytosol | 2.7.1.48 | WP_075724018.1 or WP_075724098.1 | -
URIK2: Uridine kinase (GTP:Uridine) | GTP + Uridine → GDP + H+ + UMP | cytosol | 2.7.1.48 | WP_075724018.1 or WP_075724098.1 | -
CYTDK1: ATP:cytidine 5'-phosphotransferase | ATP + Cytidine → ADP + CMP + H+ | cytosol | 2.7.1.48 | WP_075724018.1 | -
CYTDK2: Cytidine kinase (GTP) | Cytidine + GTP → CMP + GDP + H+ | cytosol | 2.7.1.48 | WP_075724018.1 or WP_075724098.1 | -
NTP3: Nucleoside-triphosphatase (GTP) | GTP + H2O → GDP + H+ + Phosphate | cytosol | 3.6.5.6 | WP_075728205.1 | -
NTPP2: Nucleoside triphosphate pyrophosphorylase (gtp) | GTP + H2O → GMP + H+ + Diphosphate | cytosol | 3.6.1.8 | WP_075725751.1 | -
NTPP6: Nucleoside triphosphate pyrophosphorylase (atp) | ATP + H2O → AMP + H+ + Diphosphate | cytosol | 3.6.1.8 | WP_075725751.1 | -
RNDR1: Ribonucleoside-diphosphate reductase (ADP) | ADP + Reduced thioredoxin → DADP + H2O + Oxidized thioredoxin | cytosol | 1.17.4.1 | WP_075724170.1 or WP_075724682.1 | -
DADK: Deoxyadenylate kinase | ATP + DAMP ⇌ ADP + DADP | cytosol | 2.7.4.3 | WP_075727393.1 or WP_075727505.1 | -
NDPK8: Nucleoside-diphosphate kinase (ATP:dADP) | ATP + DADP ⇌ ADP + DATP | cytosol | 2.7.4.6 | WP_075727709.1 | -
DATPHs: DATP amine hydrolysis (spontaneous) | DATP + H+ + H2O → DITP + Ammonium | cytosol | - | none (spontaneous) | -
NTPP10: Nucleoside triphosphate pyrophosphorylase (ditp) | DITP + H2O → DIMP + H+ + Diphosphate | cytosol | 3.6.1.66 | WP_075725695.1 or WP_075725751.1 | -
NTD12: 5'-nucleotidase (dIMP) | DIMP + H2O → Deoxyinosine + Phosphate | cytosol | - | - | -
NTPP5: Nucleoside triphosphate pyrophosphorylase (datp) | DATP + H2O → DAMP + H+ + Diphosphate | cytosol | 3.6.1.19 | WP_075725751.1 | -
RNDR2: Ribonucleoside-diphosphate reductase (GDP) | GDP + Reduced thioredoxin → DGDP + H2O + Oxidized thioredoxin | cytosol | 1.17.4.1 | WP_075724170.1 or WP_075724682.1 | -
DGK1: Deoxyguanylate kinase (dGMP:ATP) | ATP + DGMP ⇌ ADP + DGDP | cytosol | 2.7.4.8 | WP_075728187.1 | -
NDPK5: Nucleoside-diphosphate kinase (ATP:dGDP) | ATP + DGDP ⇌ ADP + DGTP | cytosol | 2.7.4.6 | WP_075727709.1 | -
NTPP1: Nucleoside triphosphate pyrophosphorylase (dgtp) | DGTP + H2O → DGMP + H+ + Diphosphate | cytosol | 3.6.1.19 | WP_075725751.1 | -
NTPTP1: Nucleoside triphosphate tripolyhydrolase | DGTP + H2O → Deoxyguanosine + Inorganic triphosphate | cytosol | 3.1.5.1 | WP_075724968.1 | -
RNDR2b: Ribonucleoside-diphosphate reductase (GDP) (glutaredoxin) | GDP + Glutaredoxin (reduced) → DGDP + Glutaredoxin (oxidized) + H2O | cytosol | - | - | -
RNDR4: Ribonucleoside-diphosphate reductase (UDP) | Reduced thioredoxin + UDP → DUDP + H2O + Oxidized thioredoxin | cytosol | 1.17.4.1 | WP_075724170.1 or WP_075724682.1 | -
RNTR1: Ribonucleoside triphosphate reductase  ATP | ATP + Reduced thioredoxin → DATP + H2O + Oxidized thioredoxin | cytosol | 1.17.4.2 | WP_075727306.1 | -
RNTR2: Ribonucleoside triphosphate reductase  GTP | GTP + Reduced thioredoxin → DGTP + H2O + Oxidized thioredoxin | cytosol | 1.17.4.2 | WP_075727306.1 | -
TMDK1: Thymidine kinase (ATP:thymidine) | ATP + Thymidine → ADP + DTMP + H+ | cytosol | 2.7.1.21 | WP_075724194.1 | -